A KEGG organism pathway
Organism: Janibacter cremeus (Prokaryotes > Bacteria > Actinomycetota > Janibacter)
Genes are placed on KEGG's reference pathway by orthology. The organism may not use every step.
Only part of this genome's gene assignments is listed here.

[Interactions and regulation (reference wiring, genes placed by orthology)]
- O9K63_00955 [iscS]/O9K63_03685 [iscS]/O9K63_04225 [iscS] activates O9K63_06125 [TST].
- O9K63_00955 [iscS]/O9K63_03685 [iscS]/O9K63_04225 [iscS] activates O9K63_07075 [moeZR].

[Genes]
- mnmA (O9K63_00960): tRNA 2-thiouridine(34) synthase MnmA [K00566; EC 2.8.1.13]
- O9K63_06125: sulfurtransferase [K01011; EC 2.8.1.1, 2.8.1.2]
- O9K63_07110: molybdenum cofactor biosynthesis protein MoaE [K03635; EC 2.8.1.12]
- moaC (O9K63_07085): cyclic pyranopterin monophosphate synthase MoaC [K03637; EC 4.6.1.17]
- moaA (O9K63_07105): GTP 3',8-cyclase MoaA [K03639; EC 4.1.99.22]
- O9K63_00955: cysteine desulfurase family protein [K04487; EC 2.8.1.7]
- O9K63_03685: aminotransferase class V-fold PLP-dependent enzyme [K04487; EC 2.8.1.7]
- O9K63_04225: cysteine desulfurase family protein [K04487; EC 2.8.1.7]
- O9K63_07075: ThiF family adenylyltransferase [K21147; EC 2.7.7.80, 2.7.7.-, 2.8.1.11, 2.8.1.-]

Name of this pathway: Sulfur relay system - Janibacter cremeus
KEGG pathway jcr04122
Class: Genetic Information Processing > Folding, sorting and degradation
